A KEGG organism pathway
Organism: Micromonospora endophytica (Prokaryotes > Bacteria > Actinomycetota > Micromonospora)
The steps and any description are KEGG's general ones. This genome's genes are matched to them by orthology.
Only part of this genome's gene assignments is listed here.

Reactions:
* Propanoyl-CoA <=> Propenoyl-CoA. Propanoyl-CoA + Oxygen <=> Propenoyl-CoA + Hydrogen peroxide (R12356, EC 1.3.3.6). Catalysed by acyl-CoA oxidase: Jiend_03700.
* Propenoyl-CoA <=> 3-Hydroxypropionyl-CoA. 3-Hydroxypropionyl-CoA <=> Propenoyl-CoA + H2O (R03045, EC 4.2.1.17). Catalysed by enoyl-CoA hydratase: paaG_1 (Jiend_15220).
* 3-Oxopropanoate => Acetyl-CoA. 3-Oxopropanoate + CoA + NAD+ <=> Acetyl-CoA + CO2 + NADH + H+ (R00705, EC 1.2.1.18, 1.2.1.27). Catalysed by malonate-semialdehyde dehydrogenase (acetylating) / methylmalonate-semialdehyde dehydrogenase: mmsA_1 (Jiend_48680), mmsA_2 (Jiend_56940).
* 3-Oxopropanoate => Acetyl-CoA. 3-Oxopropanoate + CoA + NADP+ <=> Acetyl-CoA + CO2 + NADPH + H+ (R00706, EC 1.2.1.18). Catalysed by malonate-semialdehyde dehydrogenase (acetylating) / methylmalonate-semialdehyde dehydrogenase: mmsA_1, mmsA_2.
* Propanoyl-CoA => (S)-Methylmalonyl-CoA. ATP + Propanoyl-CoA + HCO3- <=> ADP + Orthophosphate + (S)-Methylmalonyl-CoA (R01859, EC 6.4.1.3). Catalysed by acetyl-CoA/propionyl-CoA/long-chain acyl-CoA carboxylase, biotin carboxylase, biotin carboxyl carrier protein: Jiend_20230; propionyl-CoA/long-chain acyl-CoA carboxylase carboxyl transferase subunit: Jiend_20070.
* (S)-Methylmalonyl-CoA <=> (R)-Methylmalonyl-CoA. (R)-Methylmalonyl-CoA <=> (S)-Methylmalonyl-CoA (R02765, EC 5.1.99.1). Catalysed by methylmalonyl-CoA/ethylmalonyl-CoA epimerase: mce (Jiend_39880).
* (R)-Methylmalonyl-CoA <=> Succinyl-CoA (R00833, EC 5.4.99.2). Catalysed by methylmalonyl-CoA mutase, N-terminal domain: Jiend_20400.
* (Z)-But-2-ene-1,2,3-tricarboxylate <=> (2S,3R)-3-Hydroxybutane-1,2,3-tricarboxylate. (2S,3R)-3-Hydroxybutane-1,2,3-tricarboxylate <=> (Z)-But-2-ene-1,2,3-tricarboxylate + H2O (R04425, EC 4.2.1.99). Catalysed by aconitate hydratase A / 2-methylisocitrate dehydratase: acnA (Jiend_47960).
* (2S,3R)-3-Hydroxybutane-1,2,3-tricarboxylate <=> Succinate. (2S,3R)-3-Hydroxybutane-1,2,3-tricarboxylate <=> Pyruvate + Succinate (R00409, EC 4.1.3.30). Catalysed by isocitrate/methylisocitrate lyase: aceA (Jiend_56640).
* Propanoyl-CoA <=> Propionyladenylate. Propionyladenylate + CoA <=> AMP + Propanoyl-CoA (R00926, EC 6.2.1.1). Catalysed by acetyl-CoA synthetase: acsA (Jiend_24390).
* Propionyladenylate <=> Propanoate. ATP + Propanoate <=> Diphosphate + Propionyladenylate (R01354, EC 6.2.1.1). Catalysed by acetyl-CoA synthetase: acsA.
* Propanoyl phosphate <=> Propanoyl-CoA. Propanoyl-CoA + Orthophosphate <=> Propanoyl phosphate + CoA (R00921, EC 2.3.1.8). Catalysed by phosphate acetyltransferase: Jiend_38820.
* Thiamin diphosphate + 2-Oxobutanoate => 2-(alpha-Hydroxypropyl)thiamine diphosphate. 2-Oxobutanoate + Thiamin diphosphate <=> 2-(alpha-Hydroxypropyl)thiamine diphosphate + CO2 (R10996, EC 1.2.4.4). Catalysed by 2-oxoisovalerate dehydrogenase E1 component subunit alpha: pdhA_1 (Jiend_01250), pdhA_2 (Jiend_27310); 2-oxoisovalerate dehydrogenase E1 component subunit beta: Jiend_01240, Jiend_27320; 2-oxoisovalerate dehydrogenase E1 component: Jiend_43870.
* 2-(alpha-Hydroxypropyl)thiamine diphosphate + Enzyme N6-(lipoyl)lysine <=> Enzyme N6-(S-propyldihydrolipoyl)lysine + Thiamin diphosphate (R10997, EC 1.2.4.4). Catalysed by 2-oxoisovalerate dehydrogenase E1 component subunit alpha: pdhA_1, pdhA_2; 2-oxoisovalerate dehydrogenase E1 component subunit beta: Jiend_01240, Jiend_27320; 2-oxoisovalerate dehydrogenase E1 component: Jiend_43870.
* Enzyme N6-(S-propyldihydrolipoyl)lysine => Enzyme N6-(dihydrolipoyl)lysine + Propanoyl-CoA. Propanoyl-CoA + Enzyme N6-(dihydrolipoyl)lysine <=> CoA + Enzyme N6-(S-propyldihydrolipoyl)lysine (R10998, EC 2.3.1.168). Catalysed by 2-oxoisovalerate dehydrogenase E2 component (dihydrolipoyl transacylase): Jiend_01230, Jiend_27330.
* Enzyme N6-(dihydrolipoyl)lysine => Enzyme N6-(lipoyl)lysine. Enzyme N6-(dihydrolipoyl)lysine + NAD+ <=> Enzyme N6-(lipoyl)lysine + NADH + H+ (R07618, EC 1.8.1.4). Catalysed by dihydrolipoyl dehydrogenase: pdhD_2 (Jiend_44710).
* Propanoate <=> Propanoyl phosphate. ATP + Propanoate <=> ADP + Propanoyl phosphate (R01353, EC 2.7.2.1). Catalysed by acetate kinase: ackA (Jiend_38800).
* beta-Alanine <=> 3-Oxopropanoate. beta-Alanine + 2-Oxoglutarate <=> 3-Oxopropanoate + L-Glutamate (R00908, EC 2.6.1.19). Catalysed by 4-aminobutyrate aminotransferase: Jiend_48670; 4-aminobutyrate aminotransferase / (S)-3-amino-2-methylpropionate transaminase / 5-aminovalerate transaminase: gabT (Jiend_18770).
* Acetyl-CoA => Malonyl-CoA. ATP + Acetyl-CoA + HCO3- <=> ADP + Orthophosphate + Malonyl-CoA (R00742, EC 6.4.1.2). Catalysed by acetyl-CoA carboxylase, biotin carboxylase subunit: accC (Jiend_28030); acetyl-CoA carboxylase biotin carboxyl carrier protein: Jiend_38550; acetyl-CoA/propionyl-CoA/long-chain acyl-CoA carboxylase, biotin carboxylase, biotin carboxyl carrier protein: Jiend_20230.
* (S)-Methylmalonate semialdehyde => Propanoyl-CoA. (S)-Methylmalonate semialdehyde + CoA + NAD+ <=> Propanoyl-CoA + CO2 + NADH + H+ (R00935, EC 1.2.1.27). Catalysed by malonate-semialdehyde dehydrogenase (acetylating) / methylmalonate-semialdehyde dehydrogenase: mmsA_1, mmsA_2.
* Succinate <=> Succinyl-CoA. ATP + Succinate + CoA <=> ADP + Orthophosphate + Succinyl-CoA (R00405, EC 6.2.1.5). Catalysed by succinyl-CoA synthetase alpha subunit: Jiend_37100; succinyl-CoA synthetase beta subunit: sucC1 (Jiend_37090).

The pathway described above: Propanoate metabolism - Micromonospora endophytica
KEGG pathway meno00640
Class: Metabolism > Carbohydrate metabolism
